Nitrosospira sp. TNL200

Carbohydrate-active enzymes of this genome, by CAZy family (locus or protein name [GenBank protein]).
Taxonomy ID: 3304997
Lineage: cellular organisms; Bacteria; Pseudomonadati; Pseudomonadota; Betaproteobacteria; Nitrosomonadales; Nitrosomonadaceae; Nitrosospira; unclassified Nitrosospira
Glycoside Hydrolases (GH) in 26 proteins; GlycosylTransferases (GT) in 34 proteins; Carbohydrate Esterases (CE) in 1 proteins; Carbohydrate-Binding Modules (CBM) in 5 proteins

GH3
  TNV_19680 (NagZ) [BGG42004.1]
GH13
  TNV_15250 (fragment) [BGG41561.1]
  TNV_24080 (Glgb_2) [BGG42444.1]
  TNV_15880 (TreS) [BGG41624.1]
  TNV_17010 (Glgb_1) [BGG41737.1]
GH15
  TNV_10150 [BGG41051.1]
GH23
  TNV_05660 (MltF) [BGG40602.1]
  TNV_26150 [BGG42651.1]
  TNV_04160 [BGG40452.1]
GH24
  TNV_15350 [BGG41571.1]
GH39
  TNV_02650 [BGG40301.1]
GH57
  TNV_24060 [BGG42442.1]
  TNV_24050 [BGG42441.1]
GH73
  TNV_13100 (FlgJ) [BGG41346.1]
GH77+GH13
  TNV_15900 (TreY) [BGG41626.1]
GH88
  TNV_12010 [BGG41237.1]
GH102
  TNV_04200 [BGG40456.1]
GH103
  TNV_24010 (MltB) [BGG42437.1]
GH166+CE21
  TNV_19380 [BGG41974.1]
GHnc
  TNV_30370 [BGG43073.1]
  TNV_24640 [BGG42500.1]
GT2
  TNV_09770 [BGG41013.1]
  TNV_03070 [BGG40343.1]
  TNV_04870 [BGG40523.1]
  TNV_02640 [BGG40300.1]
  TNV_09800 [BGG41016.1]
  TNV_27090 [BGG42745.1]
  TNV_27170 [BGG42753.1]
  TNV_03080 [BGG40344.1]
  TNV_10770 (fragment) [BGG41113.1]
  TNV_14970 [BGG41533.1]
  TNV_19710 [BGG42007.1]
  TNV_13700 [BGG41406.1]
  TNV_06640 [BGG40700.1]
GT4
  TNV_02620 [BGG40298.1]
  TNV_03540 [BGG40390.1]
  TNV_15270 (RfaG) [BGG41563.1]
  TNV_06120 (SpS) [BGG40648.1]
  TNV_09710 [BGG41007.1]
  TNV_06130 (SpsA) [BGG40649.1]
  TNV_02980 [BGG40334.1]
  TNV_02990 (BshA) [BGG40335.1]
  TNV_19340 (PelF) [BGG41970.1]
GT5
  TNV_24100 (Glga2) [BGG42446.1]
GT28
  TNV_03800 (MurG) [BGG40416.1]
GT35
  TNV_23020 (GlgP) [BGG42338.1]
  TNV_16340 (GlgP) [BGG41670.1]
  TNV_24110 [BGG42447.1]
GT51
  TNV_26000 (MtgA) [BGG42636.1]
  TNV_07910 [BGG40827.1]
GT84+GH189+GH94
  TNV_11850 (NdvB) [BGG41221.1]
GT119
  TNV_03790 (FtsW) [BGG40415.1]
  TNV_28170 (MrdB) [BGG42853.1]
GT121
  TNV_09790 [BGG41015.1]
GTnc
  TNV_03520 [BGG40388.1]
CBM48+GH13
  TNV_15970 (GlgX) [BGG41633.1]
  TNV_15890 (TreZ) [BGG41625.1]
CBM50
  TNV_11250 [BGG41161.1]
  TNV_18440 [BGG41880.1]
  TNV_26400 [BGG42676.1]